EMBL GEMs Desulfococcus oleovorans Hxd3: Nucleotide Metabolism
Organism: Desulfococcus oleovorans Hxd3
5 reactions and 5 genes.
The model file names no subsystems; reactions are grouped by the subsystem or pathway that their identifiers have in BiGG, VMH, KEGG or MetaCyc, so a group may be only a fragment of its pathway.

1. Adenylate kinase (Inorganic triphosphate), EC 2.7.4.3
   AMP + Inorganic triphosphate ⇌ ADP + Diphosphate  (cytosol)
   Genes: WP_012173898.1 or WP_083766537.1

2. CMP deaminase, EC 3.5.4.12
   CMP + H+ + H2O → Ammonium + UMP  (cytosol)
   Genes: WP_012175497.1

3. CTP synthase  NH3, EC 6.3.4.2
   ATP + Ammonium + UTP → ADP + CTP + 2 H+ + Phosphate  (cytosol)
   Genes: WP_012173770.1

4. Nicotinamide adenine dinucleotide phosphate cyclase
   NADP+ → NMN + 3',5'-cyclic adenosine monophosphate-2'-phosphate  (cytosol)
   Genes: WP_012176606.1

5. 3',5'-cyclic adenylate-2'-phosphate 2'-phosphatase
   H2O + 3',5'-cyclic adenosine monophosphate-2'-phosphate → CAMP + H+ + Phosphate  (cytosol)